Pathway: Selenocompound metabolism - Mastomys coucha (southern multimammate mouse)
KEGG pathway mcoc00450
Organism: Mastomys coucha (southern multimammate mouse) (Eukaryotes > Animals > Mammals > Rodents)
Projected from a reference pathway through KEGG orthologs, so not all of it need apply to this organism.
Class: Metabolism > Metabolism of other amino acids

Reactions
L-Selenocysteine => L-Alanine + Hydrogen selenide. L-Selenocysteine + Reduced acceptor <=> Hydrogen selenide + L-Alanine + Acceptor (R03599, EC 4.4.1.16). Catalysed by selenocysteine lyase: Scly (116088764).
Hydrogen selenide => Selenophosphoric acid. ATP + Hydrogen selenide + H2O <=> AMP + Selenophosphoric acid + Orthophosphate (R03595, EC 2.7.9.3). Catalysed by selenide, water dikinase: Sephs1 (116081692), Sephs2 (116103004).
O-Phosphoseryl-tRNA(Sec) + Selenophosphoric acid => L-Selenocysteinyl-tRNA(Sec). O-Phosphoseryl-tRNA(Sec) + Selenophosphoric acid + H2O <=> L-Selenocysteinyl-tRNA(Sec) + 2 Orthophosphate (R08224, EC 2.9.1.2). Catalysed by O-phospho-L-seryl-tRNASec:L-selenocysteinyl-tRNA synthase: Sepsecs (116070837).
Dimethyl selenide <=> Trimethylselenonium. S-Adenosyl-L-methionine + Dimethyl selenide <=> S-Adenosyl-L-homocysteine + Trimethylselenonium (R09370, EC 2.1.1.96). Catalysed by methyltransferase: Inmt (116098126).
Selenate => Adenylyl selenate. ATP + Selenate <=> Diphosphate + Adenylyl selenate (R04929, EC 2.7.7.4). Catalysed by 3'-phosphoadenosine 5'-phosphosulfate synthase: Papss1 (116093799), Papss2 (116103742).
Se-Methyl-L-selenocysteine => Methaneselenol. Se-Methyl-L-selenocysteine + H2O <=> Pyruvate + Ammonia + Methaneselenol (R09366, EC 4.4.1.1, 4.4.1.13). Catalysed by kynurenine---oxoglutarate transaminase / cysteine-S-conjugate beta-lyase / glutamine---phenylpyruvate transaminase: Kyat1 (116089939), Kyat3 (116093877); cystathionine gamma-lyase: Cth (116093989).
Se-Methyl-L-selenocysteine => Methylselenopyruvate. Se-Methyl-L-selenocysteine + 4-Methylthio-2-oxobutanoic acid <=> Methylselenopyruvate + L-Methionine (R09373, EC 2.6.1.-). Catalysed by kynurenine---oxoglutarate transaminase / cysteine-S-conjugate beta-lyase / glutamine---phenylpyruvate transaminase: Kyat1, Kyat3.
L-Selenocystathionine => Selenohomocysteine. L-Selenocystathionine + H2O <=> Selenohomocysteine + Ammonia + Pyruvate (R04941, EC 4.4.1.13). Catalysed by kynurenine---oxoglutarate transaminase / cysteine-S-conjugate beta-lyase / glutamine---phenylpyruvate transaminase: Kyat1, Kyat3.
Selenohomocysteine => L-Selenomethionine. Selenohomocysteine + 5-Methyltetrahydropteroyltri-L-glutamate <=> L-Selenomethionine + Tetrahydropteroyltri-L-glutamate (R09365, EC 2.1.1.13). Catalysed by 5-methyltetrahydrofolate--homocysteine methyltransferase: Mtr (116081432).
L-Selenomethionine => Methaneselenol. L-Selenomethionine + H2O <=> Methaneselenol + Ammonia + 2-Oxobutanoate (R04770, EC 4.4.1.1). Catalysed by cystathionine gamma-lyase: Cth.
L-Selenomethionine => Selenomethionyl-tRNA(Met). ATP + L-Selenomethionine + tRNA(Met) <=> AMP + Diphosphate + Selenomethionyl-tRNA(Met) (R04773, EC 6.1.1.10). Catalysed by methionyl-tRNA synthetase: Mars1 (116076413), Mars2 (116088436).
Selenite => Hydrogen selenide. Hydrogen selenide + 3 NADP+ + 3 H2O <=> Selenite + 3 NADPH + 5 H+ (R03596, EC 1.8.1.9). Catalysed by thioredoxin reductase (NADPH): Txnrd1 (116075695), Txnrd2 (116085691), Txnrd3 (116099241).
L-Seryl-tRNA(Sec) => O-Phosphoseryl-tRNA(Sec). L-Seryl-tRNA(Sec) + ATP <=> O-Phosphoseryl-tRNA(Sec) + ADP (R08223, EC 2.7.1.164). Catalysed by O-phosphoseryl-tRNA(Sec) kinase: Pstk (116103097).
Methylselenic acid => Methaneselenol. 2 NADPH + 2 H+ + Methylselenic acid <=> 2 NADP+ + 2 H2O + Methaneselenol (R09372, EC 1.8.1.9). Catalysed by thioredoxin reductase (NADPH): Txnrd1, Txnrd2, Txnrd3.
